# Taurine and hypotaurine metabolism - Shewanella decolorationis
KEGG pathway sdeo00430
Organism: Shewanella decolorationis (Prokaryotes > Bacteria > other Gammaproteobacteria > Shewanella)
Genes are placed on KEGG's reference pathway by orthology. The organism may not use every step.
Class: Metabolism > Metabolism of other amino acids

Phosphate acetyltransferase-acetate kinase pathway, acetyl-CoA => acetate (module M00579, complete in this genome)
1) Acetyl-CoA <=> Acetyl phosphate. Acetyl-CoA + Orthophosphate <=> CoA + Acetyl phosphate (R00230, EC 2.3.1.8). Catalysed by phosphate acetyltransferase: pta (D0436_08820).
2) Acetyl phosphate <=> Acetate. ATP + Acetate <=> ADP + Acetyl phosphate (R00315, EC 2.7.2.1). Catalysed by acetate kinase: ackA (D0436_08825).

Further reactions
  L-Glutamate => 2-Oxoglutarate. L-Glutamate + NAD+ + H2O <=> 2-Oxoglutarate + Ammonia + NADH + H+ (R00243, EC 1.4.1.2). Catalysed by glutamate dehydrogenase: D0436_11480.
  Taurine => 5-L-Glutamyl-taurine. (5-L-Glutamyl)-peptide + Taurine <=> Peptide + 5-L-Glutamyl-taurine (R01687, EC 2.3.2.2). Catalysed by gamma-glutamyltranspeptidase / glutathione hydrolase: ggt (D0436_04545), ggt (D0436_13260).
  L-Alanine <=> Pyruvate. L-Alanine + NAD+ + H2O <=> Pyruvate + Ammonia + NADH + H+ (R00396, EC 1.4.1.1). Catalysed by alanine dehydrogenase: ald (D0436_10535).

Modules complete in this genome
  Phosphate acetyltransferase-acetate kinase pathway, acetyl-CoA => acetate (M00579)
